Organism: Gymnodraco acuticeps. Proteins placed by automatic annotation (unreviewed entries).

Sub-pathway: L-serine from 3-phospho-D-glycerate
Step 1 of 3: phosphoglycerate dehydrogenase (EC 1.1.1.95). Genes: phgdh (A0A6P8TXL8)
  (2R)-3-phosphoglycerate + NAD(+) = 3-phosphooxypyruvate + NADH + H(+) [RHEA:12641]
Step 2 of 3: phosphoserine transaminase (EC 2.6.1.52). Genes: psat1 (A0A6P8X1Y5)
  O-phospho-L-serine + 2-oxoglutarate = 3-phosphooxypyruvate + L-glutamate [RHEA:14329]
  4-(phosphooxy)-L-threonine + 2-oxoglutarate = (R)-3-hydroxy-2-oxo-4-phosphooxybutanoate + L-glutamate [RHEA:16573]
Step 3 of 3: phosphoserine phosphatase (EC 3.1.3.3). Genes: psph (A0A6P8UWV1)
  O-phospho-L-serine + H2O = L-serine + phosphate [RHEA:21208]
  O-phospho-D-serine + H2O = D-serine + phosphate [RHEA:24873]

Pathway: L-serine biosynthesis (amino-acid biosynthesis) in Gymnodraco acuticeps.
